Triacylglycerol biosynthesis in Streptomyces spongiae

Class: Glycerolipid metabolism. Proteins placed by automatic annotation (unreviewed entries).

Member: diacylglycerol O-acyltransferase (EC 2.3.1.20). Genes: FNH08_12465 (A0A5N8XEK7)
  an acyl-CoA + a 1,2-diacyl-sn-glycerol = a triacyl-sn-glycerol + CoA [RHEA:10868]
